Organism: Brevundimonas subvibrioides ATCC 15264. Proteins placed by automatic annotation (unreviewed entries).

Sub-pathway: L-leucine from 3-methyl-2-oxobutanoate
Step 2 of 4: 3-isopropylmalate dehydratase (EC 4.2.1.33). Genes: Bresu_3087 (D9QPD0), leuC (Bresu_3088, D9QPD1)
  (2R,3S)-3-isopropylmalate = (2S)-2-isopropylmalate [RHEA:32287]
Step 3 of 4: 3-isopropylmalate dehydrogenase (EC 1.1.1.85). Genes: leuB (Bresu_3086, D9QPC9)
  (2R,3S)-3-isopropylmalate + NAD(+) = 4-methyl-2-oxopentanoate + CO2 + NADH [RHEA:32271]
Step 4 of 4: branched-chain-amino-acid transaminase (EC 2.6.1.42). Genes: ilvE (Bresu_2823, D9QMX4)
  L-isoleucine + 2-oxoglutarate = (S)-3-methyl-2-oxopentanoate + L-glutamate [RHEA:24801]
  L-leucine + 2-oxoglutarate = 4-methyl-2-oxopentanoate + L-glutamate [RHEA:18321]
  L-valine + 2-oxoglutarate = 3-methyl-2-oxobutanoate + L-glutamate [RHEA:24813]

Pathway: L-leucine biosynthesis (amino-acid biosynthesis) in Brevundimonas subvibrioides ATCC 15264.
